Drug metabolism in Veillonella sp 3 1 44
Subsystem of AGORA2 Veillonella sp 3 1 44, a genome-scale metabolic model of Veillonella sp 3 1 44, version 2.01. It holds 4 reactions and 3 genes.

- Chloramphenicol + proton + Nicotinamide adenine dinucleotide phosphate - reduced <-> Water + Nicotinamide adenine dinucleotide phosphate + Nitrosochloramphenicol in the cytosol. Chloramphenicol Microbiota nitroreduction, encoded by 457416.3.1004.peg or 457416.3.1547.peg.
- Clonazepam + 3 proton + 3 Nicotinamide adenine dinucleotide phosphate - reduced <-> 7-Aminoclonazepam + 2 Water + 3 Nicotinamide adenine dinucleotide phosphate in the cytosol. Clonazepam Microbiota nitroreduction, encoded by 457416.3.1004.peg or 457416.3.1547.peg.
- Gemcitabine + Water + proton -> 2,2-Difluorodeoxyuridine + Ammonium in the cytosol. Cytidine Deaminase (Gemcitabine), encoded by 457416.3.1674.peg.
- 3 proton + 3 Nicotinamide adenine dinucleotide phosphate - reduced + Nitrazepam, Benzalin, Neozepam <-> 7-Amino Nitrozepam + 2 Water + 3 Nicotinamide adenine dinucleotide phosphate in the cytosol. Nitrazepam Microbiota nitroreduction, encoded by 457416.3.1004.peg or 457416.3.1547.peg.